Organism: Mucilaginibacter pineti. Proteins placed by automatic annotation (unreviewed entries).

Sub-pathway: adenosylcobalamin from cob(II)yrinate a,c-diamide
Step 2 of 7: corrinoid adenosyltransferase (EC 2.5.1.17). Genes: SAMN05216464_112119 (A0A1G7I2R4)
  2 cob(II)alamin + reduced [electron-transfer flavoprotein] + 2 ATP = 2 adenosylcob(III)alamin + 2 triphosphate + oxidized [electron-transfer flavoprotein] + 3 H(+) [RHEA:28671]
  2 cob(II)yrinate a,c diamide + reduced [electron-transfer flavoprotein] + 2 ATP = 2 adenosylcob(III)yrinate a,c-diamide + 2 triphosphate + oxidized [electron-transfer flavoprotein] + 3 H(+) [RHEA:11528]

Pathway: adenosylcobalamin biosynthesis (cofactor biosynthesis) in Mucilaginibacter pineti.
